Acetyl-CoA biosynthesis in Aquamicrobium lusatiense

Class: Metabolic intermediate biosynthesis. Proteins placed by automatic annotation (unreviewed entries).

Sub-pathway: acetyl-CoA from acetate
Step 1 of 2: acetate kinase (EC 2.7.2.1). Genes: ackA (HNR59_003253, A0A7W9S5S9), ackA (HNR59_004094, A0A7W9S7X9)
  acetate + ATP = acetyl phosphate + ADP [RHEA:11352]
